DNA replication in Syntrophotalea acetylenivorans

Class: Genetic information processing. Proteins placed by automatic annotation (unreviewed entries).

Member: ribonucleoside-diphosphate reductase (EC 1.17.4.1). Genes: A7E78_04110 (A0A1L3GMG9)
  a 2'-deoxyribonucleoside 5'-diphosphate + [thioredoxin]-disulfide + H2O = a ribonucleoside 5'-diphosphate + [thioredoxin]-dithiol [RHEA:23252]
